A KEGG organism pathway
Organism: Propithecus coquereli (Coquerel's sifaka) (Eukaryotes > Animals > Mammals > Primates)
Derived from the reference map by orthology, which does not show that the pathway is active here.

Interactions and regulation (reference wiring, genes placed by orthology):
  Key: -> activation, -| inhibition, => induced expression, =| repressed expression, --- binding, -+- dissociation, ..> indirect effect, -/- lost interaction, ... state change.
  Acetylcholine -> CHRM3
  CHRM3 -> GNAQ
  GNAQ -> PLCB1 group (PLCB1, PLCB4, PLCB2, PLCB3)
  PLCB1 group -> D-myo-Inositol 1,4,5-trisphosphate
  D-myo-Inositol 1,4,5-trisphosphate -> ITPR1/ITPR2/ITPR3
  Diacylglycerol -> PLCB1 group; PRKCA/PRKCB/PRKCG
  PRKCA/PRKCB/PRKCG -> EZR (phosphorylation)
  EZR --- ACTB/ACTG1
  GAST -> CCKBR
  CCKBR -> GNAQ
  Calcium cation -> CALM2 group (CALM2, CALM1, CALM3, CALML6, CALML4, CALML3, CALML5)
  CALM2 group -> CAMK2B group (CAMK2B, CAMK2D, CAMK2A, CAMK2G); MYLK group (MYLK, MYLK4, MYLK3, MYLK2)
  SST -> SSTR2
  SSTR2 -> GNAI3/GNAI1/GNAI2
  GNAI3/GNAI1/GNAI2 -| ADCY1 group (ADCY1, ADCY2, ADCY3, ADCY4, ADCY5, ADCY6, ADCY7, ADCY8, ADCY9)
  ADCY1 group -> 3',5'-Cyclic AMP
  3',5'-Cyclic AMP -> PRKACA/PRKACB
  3',5'-Cyclic AMP -> KCNE2/KCNQ1; KCNJ1 group (KCNJ1, KCNJ2, KCNJ10, KCNJ16) (indirect effect)
  PRKACA/PRKACB -> EZR (phosphorylation)
  Histamine -> HRH2
  HRH2 -> GNAS/105820083 [GNAS]
  GNAS/105820083 [GNAS] -> ADCY1 group

Genes:
  MYLK (105806476): myosin light chain kinase, smooth muscle [K00907; EC 2.7.11.18]
  MYLK4 (105816054): myosin light chain kinase family member 4 [K00907; EC 2.7.11.18]
  MYLK3 (105818088): myosin light chain kinase 3 isoform X1 [K00907; EC 2.7.11.18]
  MYLK2 (105827561): myosin light chain kinase 2, skeletal/cardiac muscle [K00907; EC 2.7.11.18]
  ATP1A3 (105817611): sodium/potassium-transporting ATPase subunit alpha-3 isoform X1 [K01539; EC 7.2.2.13]
  ATP1A1 (105821702): sodium/potassium-transporting ATPase subunit alpha-1 [K01539; EC 7.2.2.13]
  ATP1A4 (105824454): sodium/potassium-transporting ATPase subunit alpha-4 [K01539; EC 7.2.2.13]
  ATP1A2 (105824455): sodium/potassium-transporting ATPase subunit alpha-2 isoform X1 [K01539; EC 7.2.2.13]
  ATP1B3 (105812878): sodium/potassium-transporting ATPase subunit beta-3 [K01540]
  ATP1B2 (105819396): sodium/potassium-transporting ATPase subunit beta-2 [K01540]
  ATP1B1 (105821129): sodium/potassium-transporting ATPase subunit beta-1 [K01540]
  ATP1B4 (105825168): protein ATP1B4 isoform X1 [K01540]
  ATP4A (105816253): potassium-transporting ATPase alpha chain 1 [K01542; EC 7.2.2.19]
  ATP4B (105825135): potassium-transporting ATPase subunit beta [K01543; EC 7.2.2.19]
  CALM2 (105805895): calmodulin [K02183]
  CALM1 (105807119): calmodulin [K02183]
  CALM3 (105817634): calmodulin [K02183]
  CALML6 (105820913): LOW QUALITY PROTEIN: calmodulin-like protein 6 [K02183]
  CALML4 (105826829): calmodulin-like protein 4 isoform X1 [K02183]
  CALML3 (105826912): calmodulin-like protein 3 [K02183]
  CALML5 (105826917): calmodulin-like protein 5 [K02183]
  PRKCA (105820421): protein kinase C alpha type [K02677; EC 2.7.11.13]
  CHRM3 (105823096): muscarinic acetylcholine receptor M3 [K04131]
  HRH2 (105824848): histamine receptor H2 [K04150]
  CCKBR (105818300): cholecystokinin B receptor [K04195]
  SSTR2 (105824730): somatostatin receptor 2 [K04218]
  PRKACA (105807940): cAMP-dependent protein kinase catalytic subunit alpha isoform X1 [K04345; EC 2.7.11.11]
  PRKACB (105823839): cAMP-dependent protein kinase catalytic subunit beta isoform X1 [K04345; EC 2.7.11.11]
  CAMK2B (105812493): calcium/calmodulin-dependent protein kinase type II subunit beta isoform X1 [K04515; EC 2.7.11.17]
  CAMK2D (105818927): calcium/calmodulin-dependent protein kinase type II subunit delta [K04515; EC 2.7.11.17]
  CAMK2A (105821522): calcium/calmodulin-dependent protein kinase type II subunit alpha [K04515; EC 2.7.11.17]
  CAMK2G (105825452): calcium/calmodulin-dependent protein kinase type II subunit gamma [K04515; EC 2.7.11.17]
  GNAI3 (105813715): guanine nucleotide-binding protein G(k) subunit alpha [K04630]
  GNAI1 (105815218): guanine nucleotide-binding protein G(i) subunit alpha-1 isoform X1 [K04630]
  GNAI2 (105821123): guanine nucleotide-binding protein G(i) subunit alpha-2 isoform X1 [K04630]
  105820083: neuroendocrine secretory protein 55-like [K04632]
  GNAS (105820084): guanine nucleotide-binding protein G(s) subunit alpha isoforms XLas isoform X1 [K04632]
  GNAQ (105815495): guanine nucleotide-binding protein G(q) subunit alpha [K04634]
  KCNE2 (105820799): potassium voltage-gated channel Isk-related subfamily E member 2 [K04896]
  KCNK2 (105805421): potassium channel subfamily K member 2 [K04913]
  KCNK10 (105807116): potassium channel subfamily K member 10 [K04920]
  KCNQ1 (105826934): potassium voltage-gated channel KQT-like subfamily member 1 [K04926]
  ITPR1 (105812706): inositol 1,4,5-trisphosphate receptor type 1 isoform X1 [K04958]
  ITPR2 (105807599): inositol 1,4,5-trisphosphate receptor type 2 [K04959]
  ITPR3 (105821681): inositol 1,4,5-trisphosphate receptor type 3 [K04960]
  KCNJ1 (105816283): ATP-sensitive inward rectifier potassium channel 1 isoform X1 [K04995]
  KCNJ2 (105824727): potassium inwardly-rectifying channel subfamily J member 2 [K04996]
  KCNJ10 (105824433): ATP-sensitive inward rectifier potassium channel 10 [K05003]
  KCNJ16 (105824737): potassium inwardly-rectifying channel subfamily J member 16 [K05009]
  CFTR (105817115): cystic fibrosis transmembrane conductance regulator [K05031; EC 5.6.1.6]
  SST (105808268): somatostatin [K05237]
  ACTB (105805953): actin, cytoplasmic 1 [K05692]
  ACTG1 (105819999): actin, cytoplasmic 2 [K05692]
  SLC9A1 (105811736): sodium/hydrogen exchanger 1 [K05742]
  PLCB1 (105806167): LOW QUALITY PROTEIN: 1-phosphatidylinositol 4,5-bisphosphate phosphodiesterase beta-1 [K05858; EC 3.1.4.11]
  PLCB4 (105806182): 1-phosphatidylinositol 4,5-bisphosphate phosphodiesterase beta-4 isoform X1 [K05858; EC 3.1.4.11]
  PLCB2 (105814456): 1-phosphatidylinositol 4,5-bisphosphate phosphodiesterase beta-2 [K05858; EC 3.1.4.11]
  PLCB3 (105827297): 1-phosphatidylinositol 4,5-bisphosphate phosphodiesterase beta-3 isoform X1 [K05858; EC 3.1.4.11]
  EZR (105812395): ezrin isoform X1 [K08007]
  ADCY1 (105812499): adenylate cyclase type 1 [K08041; EC 4.6.1.1]
  ADCY2 (105821322): adenylate cyclase type 2 [K08042; EC 4.6.1.1]
  ADCY3 (105816960): adenylate cyclase type 3 [K08043; EC 4.6.1.1]
  ADCY4 (105812764): adenylate cyclase type 4 [K08044; EC 4.6.1.1]
  ADCY5 (105808688): adenylate cyclase type 5 [K08045; EC 4.6.1.1]
  ADCY6 (105818188): adenylate cyclase type 6 [K08046; EC 4.6.1.1]
  ADCY7 (105808848): adenylate cyclase type 7 [K08047; EC 4.6.1.1]
  ADCY8 (105813348): adenylate cyclase type 8 isoform X1 [K08048; EC 4.6.1.1]
  ADCY9 (105813177): adenylate cyclase type 9 isoform X1 [K08049; EC 4.6.1.1]
  GAST (105824594): gastrin [K13768]
  SLC4A2 (105824604): solute carrier family 4 (anion exchanger), member 2 [K13855]
  SLC9A4 (105808315): solute carrier family 9 (sodium/hydrogen exchanger), member 4 [K13961]
  SLC26A7 (105809699): solute carrier family 26 (anion exchange transporter), member 7 [K13962]
  CA2 (105809767): carbonic anhydrase 2 [K18245; EC 4.2.1.1]
  PRKCB (105810946): protein kinase C beta type isoform X1 [K19662; EC 2.7.11.13]
  PRKCG (105809569): protein kinase C gamma type [K19663; EC 2.7.11.13]

This pathway is Gastric acid secretion - Propithecus coquereli (Coquerel's sifaka).
KEGG pathway pcoq04971
Class: Organismal Systems > Digestive system

Gastric acid is a key factor in normal upper gastrointestinal functions, including protein digestion and calcium and iron absorption, as well as providing some protection against bacterial infections. The principal stimulants of acid secretion at the level of the parietal cell are histamine (paracrine), gastrin (hormonal), and acetycholine (ACh; neurocrine). Stimulation of acid secretion typically involves an initial elevation of intracellular calcium and cAMP, followed by activation of protein kinase cascades, which trigger the translocation of the proton pump, H+,K+-ATPase, from cytoplasmic tubulovesicles to the apical plasma membrane and thereby H+ secretion into the stomach lumen.
